Pathway: Benzoate degradation - Campylobacter hepaticus
KEGG pathway chw00362
Organism: Campylobacter hepaticus (Prokaryotes > Bacteria > Campylobacterota > Campylobacter)
Derived from the reference map by orthology, which does not show that the pathway is active here.
Only part of this genome's gene assignments is listed here.
Class: Metabolism > Xenobiotics biodegradation and metabolism

Reactions
- 2-Hydroxymuconate <=> gamma-Oxalocrotonate (R03966, EC 5.3.2.6). Catalysed by 4-oxalocrotonate tautomerase: A2J15_006930.
